Organism: Glycine max
Source: MapMan bin assignment (MapMan store resource 533)

Genes assigned to this bin (3):
- glyma.18g298400
- LOC100787365 (glycine--tRNA ligase, chloroplastic/mitochondrial 2)
- LOC100810476 (glycine--tRNA ligase, mitochondrial 1)

MapMan bin: Protein biosynthesis > aminoacyl-tRNA synthetase activities > glycine-tRNA ligase
Identifier: 17.2.9
Parent bin: Protein biosynthesis > aminoacyl-tRNA synthetase activities
